Organism: Armillaria gallica. Proteins placed by automatic annotation (unreviewed entries).

Member: very-long-chain (3R)-3-hydroxyacyl-CoA dehydratase (EC 4.2.1.134). Genes: ARMGADRAFT_932086 (A0A2H3D836)
  a very-long-chain (3R)-3-hydroxyacyl-CoA = a very-long-chain (2E)-enoyl-CoA + H2O [RHEA:45812]
Member: very-long-chain 3-oxoacyl-CoA reductase (EC 1.1.1.330). Genes: ARMGADRAFT_1007813 (A0A2H3DZC7)
  a very-long-chain (3R)-3-hydroxyacyl-CoA + NADP(+) = a very-long-chain 3-oxoacyl-CoA + NADPH + H(+) [RHEA:48680]

Pathway: fatty acid biosynthesis (lipid metabolism) in Armillaria gallica.
